A KEGG organism pathway
Organism: Chlorocebus sabaeus (green monkey) (Eukaryotes > Animals > Mammals > Primates)
Projected from a reference pathway through KEGG orthologs, so not all of it need apply to this organism.

## Interactions and regulation (reference wiring, genes placed by orthology)
- Key: -> activation, -| inhibition, => induced expression, =| repressed expression, --- binding, -+- dissociation, ..> indirect effect, -/- lost interaction, ... state change.
- MAP2K5 -> MAPK7 (phosphorylation)
- MAPK7 => PTGS2; MEF2C; JUN; CCND1; FOS; ELK1
- OXT -> OXTR
- OXTR -> GNAQ; GNAS/103243499 [GNAS]; GNAI3 group (GNAI3, GNAI1, GNAI2, GNAO1); CACNA1C group (CACNA1C, CACNA1D, CACNA1F, CACNA1S, CACNB1, CACNB2, CACNB3, CACNB4, CACNA2D1, CACNA2D2, CACNA2D3, CACNA2D4, CACNG1, CACNG2, CACNG3, CACNG4, CACNG5, CACNG6, CACNG7, CACNG8)
- OXTR -> RHOA (indirect effect)
- GNAQ -> HRAS/KRAS/NRAS; PLCB3 group (PLCB3, PLCB2, PLCB4, PLCB1)
- GNAQ -| KCNJ2 group (KCNJ2, KCNJ12, KCNJ4, KCNJ14)
- HRAS/KRAS/NRAS -> RAF1
- RAF1 -> MAP2K1/MAP2K2 (phosphorylation)
- MAP2K1/MAP2K2 -> MAPK1/MAPK3 (phosphorylation)
- MAPK1/MAPK3 -> PLA2G4A group (PLA2G4A, PLA2G4C, PLA2G4F, PLA2G4D, PLA2G4E, PLA2G4B) (phosphorylation)
- MAPK1/MAPK3 => PTGS2; MEF2C; JUN; CCND1; FOS; ELK1
- PLA2G4A group -> Arachidonate
- PLCB3 group -> Diacylglycerol; D-myo-Inositol 1,4,5-trisphosphate
- D-myo-Inositol 1,4,5-trisphosphate -> ITPR1/ITPR2/ITPR3
- Diacylglycerol -> PRKCA/PRKCB/PRKCG
- PRKCA/PRKCB/PRKCG -> CD38; EEF2K
- PRKCA/PRKCB/PRKCG -> RAF1 (phosphorylation)
- CD38 -> Cyclic ADP-ribose
- Cyclic ADP-ribose -> TRPM2; RYR1/RYR2/RYR3
- EEF2K -| EEF2 (phosphorylation)
- RHOA -> ROCK1/ROCK2
- ROCK1/ROCK2 -| PPP1CA group (PPP1CA, PPP1CB, PPP1CC, PPP1R12A, PPP1R12B, PPP1R12C) (phosphorylation)
- PPP1CA group -> MYL6 group (MYL6, MYL6B, MYL9, 103236132 [MYL6], 103243120 [MYL6], 103247367 [MYL6]) (dephosphorylation)
- GNAI3 group -> KCNJ3 group (KCNJ3, KCNJ6, KCNJ9, KCNJ5)
- GNAI3 group -| ADCY1 group (ADCY1, ADCY2, ADCY3, ADCY4, ADCY5, ADCY6, ADCY7, ADCY8, ADCY9)
- GNAI3 group -> PLCB3 group; PIK3CG/PIK3R6/PIK3R5; SRC (indirect effect)
- ADCY1 group -> 3',5'-Cyclic AMP
- 3',5'-Cyclic AMP -> PRKACG/PRKACB/PRKACA
- PIK3CG/PIK3R6/PIK3R5 -> EGFR (indirect effect)
- EGFR -> MAPK1/MAPK3 (indirect effect)
- MAPK1/MAPK3 => CDKN1A
- PLCB3 group -> EGFR (indirect effect)
- SRC -> EGFR (indirect effect)
- GNAS/103243499 [GNAS] -> ADCY1 group
- Calcium cation -> PRKCA/PRKCB/PRKCG; CALM2 group (CALM2, CALM1, CALM3, CALML5, CALML3, CALML4)
- CALM2 group -> PPP3CC group (PPP3CC, PPP3CB, PPP3CA, PPP3R2, PPP3R1); CAMKK2; CAMK1 group (CAMK1, CAMK1G, CAMK1D, CAMK2G, CAMK2B, CAMK2D, CAMK2A, CAMK4); MYLK4 group (MYLK4, MYLK, MYLK3, MYLK2)
- PPP3CC group -> NFATC1 group (NFATC1, NFATC2, NFATC3, NFATC4) (dephosphorylation)
- NFATC1 group => PTGS2; RGS2; RCAN1
- CAMK1 group -> NOS3
- NOS3 -> Nitric oxide
- Nitric oxide -> GUCY1A1 group (GUCY1A1, GUCY1A2, GUCY1B1, 103214549 [GUCY1B])
- GUCY1A1 group -> 3',5'-Cyclic GMP
- CAMKK2 -> PRKAA1 group (PRKAA1, PRKAA2, PRKAB1, PRKAB2, PRKAG3, PRKAG2, PRKAG1)
- MYLK4 group -> MYL6 group (phosphorylation)
- NPPA -> NPR1/NPR2
- NPR1/NPR2 -> 3',5'-Cyclic GMP
- ACTG1 group (ACTG1, ACTB, 103215020 [ACTB_G1], 103217237 [ACTB_G1], 103219323 [ACTB_G1], 103230823 [ACTB_G1], 103240948 [ACTB_G1]) --- MYL6 group

## Genes
- MYLK4 (103222295): myosin light chain kinase family member 4 [K00907; EC 2.7.11.18]
- MYLK (103228167): myosin light chain kinase [K00907; EC 2.7.11.18]
- MYLK3 (103232215): myosin light chain kinase 3 [K00907; EC 2.7.11.18]
- MYLK2 (103248051): myosin light chain kinase 2 [K00907; EC 2.7.11.18]
- CD38 (103246326): CD38 molecule [K01242; EC 3.2.2.6, 2.4.99.20]
- CALM2 (103220326): calmodulin 2 [K02183]
- CALM1 (103229541): calmodulin 1 [K02183]
- CALM3 (103234915): calmodulin 3 [K02183]
- CALML5 (103237820): calmodulin like 5 [K02183]
- CALML3 (103237822): calmodulin like 3 [K02183]
- CALML4 (103245424): calmodulin like 4 [K02183]
- PRKCA (103243171): protein kinase [K02677; EC 2.7.11.13]
- HRAS (103246363): HRas proto-oncogene, GTPase [K02833]
- EEF2 (103233719): eukaryotic translation elongation factor 2 [K03234]
- OXTR (103227962): oxytocin receptor [K04229]
- PRKACG (103219549): protein kinase cAMP-activated catalytic subunit gamma [K04345; EC 2.7.11.11]
- PRKACB (103224540): protein kinase cAMP-activated catalytic subunit beta [K04345; EC 2.7.11.11]
- PRKACA (103234377): cAMP-dependent protein kinase catalytic subunit alpha-like [K04345; EC 2.7.11.11]
- PPP3CC (103215459): protein phosphatase 3 catalytic subunit gamma [K04348; EC 3.1.3.16]
- PPP3CB (103215997): protein phosphatase 3 catalytic subunit beta [K04348; EC 3.1.3.16]
- PPP3CA (103236040): protein phosphatase 3 catalytic subunit alpha [K04348; EC 3.1.3.16]
- EGFR (103226055): epidermal growth factor receptor [K04361; EC 2.7.10.1]
- RAF1 (103228031): Raf-1 proto-oncogene, serine/threonine kinase [K04366; EC 2.7.11.1]
- MAP2K1 (103245451): mitogen-activated protein kinase kinase 1 [K04368; EC 2.7.12.2]
- MAP2K2 (103233717): mitogen-activated protein kinase kinase 2 [K04369; EC 2.7.12.2]
- MAPK1 (103222941): mitogen-activated protein kinase 1 [K04371; EC 2.7.11.24]
- MAPK3 (103230532): mitogen-activated protein kinase 3 [K04371; EC 2.7.11.24]
- ELK1 (103231899): ELK1, ETS transcription factor [K04375]
- FOS (103229352): Fos proto-oncogene, AP-1 transcription factor subunit [K04379]
- NFATC1 (103244028): nuclear factor of activated T-cells 1 [K04446]
- JUN (103224726): Jun proto-oncogene, AP-1 transcription factor subunit [K04448]
- MEF2C (103224375): myocyte enhancer factor 2C [K04454]
- MAP2K5 (103245427): mitogen-activated protein kinase kinase 5 [K04463; EC 2.7.12.2]
- MAPK7 (103242509): mitogen-activated protein kinase 7 [K04464; EC 2.7.11.24]
- CCND1 (103246489): cyclin D1 [K04503]
- RHOA (103227629): ras homolog family member [K04513]
- ROCK1 (103222670): Rho associated coiled-coil containing protein kinase 1 [K04514; EC 2.7.11.39]
- CAMK2G (103215984): calcium/calmodulin dependent protein kinase II gamma [K04515; EC 2.7.11.17]
- CAMK2B (103226136): calcium/calmodulin dependent protein kinase II beta [K04515; EC 2.7.11.17]
- CAMK2D (103236144): calcium/calmodulin dependent protein kinase II delta [K04515; EC 2.7.11.17]
- CAMK2A (103244792): calcium/calmodulin dependent protein kinase II alpha [K04515; EC 2.7.11.17]
- GNAO1 (103233012): G protein subunit alpha o1 [K04534]
- GNAI3 (103224284): G protein subunit alpha i3 [K04630]
- GNAI1 (103226652): G protein subunit alpha i1 [K04630]
- GNAI2 (103227664): G protein subunit alpha i2 [K04630]
- 103243499: neuroendocrine secretory protein 55 [K04632]
- GNAS (103243509): GNAS complex locus [K04632]
- GNAQ (103219624): G protein subunit alpha q [K04634]
- CACNA1C (103218385): calcium voltage-gated channel subunit alpha1 [K04850]
- CACNA1D (103227762): calcium voltage-gated channel subunit alpha1 [K04851]
- CACNA1F (103231971): calcium voltage-gated channel subunit alpha1 F [K04853]
- CACNA1S (103230339): calcium voltage-gated channel subunit alpha1 S [K04857]
- CACNA2D1 (103226639): calcium voltage-gated channel auxiliary subunit alpha2delta 1 [K04858]
- CACNA2D2 (103227681): calcium voltage-gated channel auxiliary subunit alpha2delta 2 [K04859]
- CACNA2D3 (103227772): calcium voltage-gated channel auxiliary subunit alpha2delta 3 [K04860]
- CACNA2D4 (103218378): calcium voltage-gated channel auxiliary subunit alpha2delta 4 [K04861]
- CACNB1 (103243548): calcium voltage-gated channel auxiliary subunit beta 1 [K04862]
- CACNB2 (103237964): calcium voltage-gated channel auxiliary subunit beta 2 [K04863]
- CACNB3 (103238243): calcium voltage-gated channel auxiliary subunit beta 3 [K04864]
- CACNB4 (103217090): calcium voltage-gated channel auxiliary subunit beta 4 [K04865]
- CACNG1 (103243165): calcium voltage-gated channel auxiliary subunit gamma 1 [K04866]
- CACNG2 (103223251): calcium voltage-gated channel auxiliary subunit gamma 2 [K04867]
- CACNG3 (103229846): calcium voltage-gated channel auxiliary subunit gamma 3 [K04868]
- CACNG4 (103243167): calcium voltage-gated channel auxiliary subunit gamma 4 [K04869]
- CACNG5 (103243169): calcium voltage-gated channel auxiliary subunit gamma 5 [K04870]
- CACNG6 (103235235): calcium voltage-gated channel auxiliary subunit gamma 6 [K04871]
- CACNG7 (103235233): calcium voltage-gated channel auxiliary subunit gamma 7 [K04872]
- CACNG8 (103235234): calcium voltage-gated channel auxiliary subunit gamma 8 [K04873]
- ITPR1 (103227941): inositol 1,4,5-trisphosphate receptor type 1 [K04958]
- ITPR2 (103218776): inositol 1,4,5-trisphosphate receptor type 2 [K04959]
- ITPR3 (103221654): inositol 1,4,5-trisphosphate receptor type 3 [K04960]
- RYR1 (103234633): ryanodine receptor 1 [K04961]
- RYR2 (103230821): ryanodine receptor 2 [K04962]
- RYR3 (103246111): ryanodine receptor 3 [K04963]
- TRPM2 (103219813): transient receptor potential cation channel subfamily M member 2 [K04977; EC 3.6.1.13]
- KCNJ2 (103243128): potassium voltage-gated channel subfamily J member 2 [K04996]
- KCNJ3 (103217112): potassium voltage-gated channel subfamily J member 3 [K04997]
- KCNJ4 (103223313): potassium voltage-gated channel subfamily J member 4 [K04998]
- KCNJ5 (103248811): potassium voltage-gated channel subfamily J member 5 [K04999]
- KCNJ6 (103218752): potassium voltage-gated channel subfamily J member 6 [K05000]
- KCNJ9 (103223740): potassium voltage-gated channel subfamily J member 9 [K05002]
- KCNJ12 (103242537): potassium voltage-gated channel subfamily J member 12 [K05005]
- KCNJ14 (103234975): potassium voltage-gated channel subfamily J member 14 [K05007]
- OXT (103247172): oxytocin/neurophysin I prepropeptide [K05243]
- 103215020: actin, cytoplasmic 2-like [K05692]
- 103217237: actin, cytoplasmic 2-like [K05692]
- 103219323: actin, cytoplasmic 1 [K05692]
- 103230823: actin-like [K05692]
- 103240948: actin, cytoplasmic 2-like [K05692]
- ACTG1 (103243719): actin gamma 1 [K05692]
- ACTB (103246953): actin beta [K05692]
- SRC (103246384): SRC proto-oncogene, non-receptor tyrosine kinase [K05704; EC 2.7.10.2]
- PLCB3 (103233299): phospholipase [K05858; EC 3.1.4.11]
- PLCB2 (103245842): phospholipase [K05858; EC 3.1.4.11]
- PLCB4 (103246591): phospholipase [K05858; EC 3.1.4.11]
- PLCB1 (103246657): phospholipase [K05858; EC 3.1.4.11]
- CAMK4 (103244326): calcium/calmodulin dependent protein kinase IV [K05869; EC 2.7.11.17]
- PPP3R2 (103219106): protein phosphatase 3 regulatory subunit B, beta [K06268]
- PPP3R1 (103220127): protein phosphatase 3 regulatory subunit B, alpha [K06268]
- PPP1CA (103218909): protein phosphatase 1 catalytic subunit alpha [K06269; EC 3.1.3.16]
- PPP1CB (103220572): protein phosphatase 1 catalytic subunit beta [K06269; EC 3.1.3.16]
- PPP1CC (103239526): protein phosphatase 1 catalytic subunit gamma [K06269; EC 3.1.3.16]
- PPP1R12A (103238782): protein phosphatase 1 regulatory subunit 12A [K06270]
- CDKN1A (103221583): cyclin dependent kinase inhibitor 1A [K06625]
- PRKAA1 (103215177): protein kinase AMP-activated catalytic subunit alpha 1 [K07198; EC 2.7.11.31]
- PRKAA2 (103224740): protein kinase AMP-activated catalytic subunit alpha 2 [K07198; EC 2.7.11.31]
- PRKAB1 (103239238): protein kinase AMP-activated non-catalytic subunit beta 1 [K07199]
- PRKAB2 (103247234): protein kinase AMP-activated non-catalytic subunit beta 2 [K07199]
- PRKAG3 (103217881): protein kinase AMP-activated non-catalytic subunit gamma 3 [K07200]
- PRKAG2 (103227261): protein kinase AMP-activated non-catalytic subunit gamma 2 [K07200]
- PRKAG1 (103238254): protein kinase AMP-activated non-catalytic subunit gamma 1 [K07200]
- CAMKK2 (103239530): calcium/calmodulin dependent protein kinase kinase 2 [K07359; EC 2.7.11.17]
- KRAS (103218763): KRAS proto-oncogene, GTPase [K07827]
- NRAS (103224167): neuroblastoma RAS viral oncogene homolog [K07828]
- ADCY1 (103226115): adenylate cyclase 1 [K08041; EC 4.6.1.1]
- ADCY2 (103214981): adenylate cyclase 2 [K08042; EC 4.6.1.1]
- ADCY3 (103220665): adenylate cyclase 3 [K08043; EC 4.6.1.1]
- ADCY4 (103228726): adenylate cyclase 4 [K08044; EC 4.6.1.1]
- ADCY5 (103228169): adenylate cyclase 5 [K08045; EC 4.6.1.1]
- ADCY6 (103238242): adenylate cyclase 6 [K08046; EC 4.6.1.1]
- ADCY7 (103232667): adenylate cyclase 7 [K08047; EC 4.6.1.1]
- ADCY8 (103237447): adenylate cyclase 8 [K08048; EC 4.6.1.1]
- ADCY9 (103227576): adenylate cyclase 9 [K08049; EC 4.6.1.1]
- EEF2K (103229593): eukaryotic elongation factor 2 kinase [K08292; EC 2.7.11.20]
- CAMK1 (103227977): calcium/calmodulin dependent protein kinase I [K08794; EC 2.7.11.17]
- CAMK1G (103230156): calcium/calmodulin dependent protein kinase IG [K08794; EC 2.7.11.17]
- CAMK1D (103237895): calcium/calmodulin dependent protein kinase ID [K08794; EC 2.7.11.17]
- PTGS2 (103230420): prostaglandin-endoperoxide synthase 2 [K11987; EC 1.14.99.1]
- GUCY1A1 (103236428): guanylate cyclase 1 soluble subunit alpha [K12318; EC 4.6.1.2]
- GUCY1A2 (103248387): guanylate cyclase 1 soluble subunit alpha 2 [K12318; EC 4.6.1.2]
- 103214549: guanylate cyclase soluble subunit beta-2-like [K12319; EC 4.6.1.2]
- GUCY1B1 (103236429): guanylate cyclase 1 soluble subunit beta [K12319; EC 4.6.1.2]
- NPR1 (103223952): natriuretic peptide receptor 1 [K12323; EC 4.6.1.2]
- NPR2 (103219213): natriuretic peptide receptor 2 [K12324; EC 4.6.1.2]
- PPP1R12B (103230309): protein phosphatase 1 regulatory subunit 12B [K12329]
- NPPA (103225596): natriuretic peptide [K12334]
- 103236132: myosin light polypeptide 6 [K12751]
- MYL6 (103238505): myosin light chain 6 [K12751]
- MYL6B (103238506): myosin light chain 6B [K12751]
- 103243120: myosin light polypeptide 6-like [K12751]
- 103247367: myosin light polypeptide 6 [K12751]
- MYL9 (103216486): myosin light chain 9 [K12755]
- NOS3 (103227233): nitric oxide synthase 3 [K13242; EC 1.14.13.39]
- PLA2G4A (103230418): phospholipase A2 group IVA [K16342; EC 3.1.1.4]
- PLA2G4C (103235528): phospholipase A2 group IVC [K16342; EC 3.1.1.4]
- PLA2G4F (103245774): phospholipase A2 group IVF [K16342; EC 3.1.1.4]
- PLA2G4D (103245776): phospholipase A2 group IVD [K16342; EC 3.1.1.4]
- PLA2G4E (103245777): phospholipase A2 group IVE [K16342; EC 3.1.1.4]
- PLA2G4B (103246100): phospholipase A2 group IVB [K16342; EC 3.1.1.4]
- NFATC2 (103244215): nuclear factor of activated T-cells 2 [K17332]
- NFATC3 (103233238): nuclear factor of activated T-cells 3 [K17333]
- NFATC4 (103228734): nuclear factor of activated T-cells 4 [K17334]
- ROCK2 (103220805): Rho associated coiled-coil containing protein kinase 2 [K17388; EC 2.7.11.39]
- PPP1R12C (103235290): protein phosphatase 1 regulatory subunit 12C [K17457]
- RCAN1 (103218408): regulator of calcineurin 1 [K17901]
- RGS2 (103230403): regulator of G-protein signaling 2 [K18154]
- PRKCB (103229829): protein kinase [K19662; EC 2.7.11.13]
- PRKCG (103235232): protein kinase [K19663; EC 2.7.11.13]
- PIK3CG (103226710): phosphatidylinositol-4,5-bisphosphate 3-kinase catalytic subunit gamma [K21289; EC 2.7.1.153]
- PIK3R6 (103242366): phosphoinositide-3-kinase regulatory subunit 6 [K21290]
- PIK3R5 (103242368): phosphoinositide-3-kinase regulatory subunit 5 [K21290]

This pathway is Oxytocin signaling pathway - Chlorocebus sabaeus (green monkey).
KEGG pathway csab04921
Class: Organismal Systems > Endocrine system
